Tetrahydrofolate biosynthesis in Leptospira weilii str. UI 13098

Class: Cofactor biosynthesis. Proteins placed by automatic annotation (unreviewed entries).

Sub-pathway: 7,8-dihydrofolate from 2-amino-4-hydroxy-6-hydroxymethyl-7,8-dihydropteridine diphosphate and 4-aminobenzoate
Step 1 of 2: dihydropteroate synthase (EC 2.5.1.15). Genes: folP (LEP1GSC108_1621, M6PZ36)
  (7,8-dihydropterin-6-yl)methyl diphosphate + 4-aminobenzoate = 7,8-dihydropteroate + diphosphate [RHEA:19949]

Not placed at a step:
Other members. Genes: folK (LEP1GSC108_1127, M6QFT7)
